Organism: Sphingomonas piscis. Proteins placed by automatic annotation (unreviewed entries).

Sub-pathway: acetoacetate and fumarate from L-phenylalanine
Step 1 of 6: phenylalanine 4-monooxygenase (EC 1.14.16.1). Genes: G7077_04690 (A0A6G7YNI5), G7077_09775 (A0A6G7YTI2)
  (6R)-L-erythro-5,6,7,8-tetrahydrobiopterin + L-phenylalanine + O2 = (4aS,6R)-4a-hydroxy-L-erythro-5,6,7,8-tetrahydrobiopterin + L-tyrosine [RHEA:20273]

Not placed at a step:
Other members. Genes: fahA (G7077_08970, A0A6G7YQJ6)

Pathway: L-phenylalanine degradation (amino-acid degradation) in Sphingomonas piscis.
